One carbon pool by folate in Caldisphaera lagunensis DSM 15908
Subsystem of KBase model GCF_000317795.1, a genome-scale metabolic model of Caldisphaera lagunensis DSM 15908. It holds 3 reactions.
The model file names no subsystems; reactions are grouped by the subsystem or pathway that their identifiers have in BiGG, VMH, KEGG or MetaCyc, so a group may be only a fragment of its pathway.

- NADPH + H+ + Dihydrofolate -> NADP + Tetrahydrofolate in the cytosol. 5,6,7,8-Tetrahydrofolate:NADP+ oxidoreductase (EC 1.5.1.3), no gene assigned. KEGG R00939.
- NADPH + CO2 + H+ + Tetrahydrofolate -> H2O + NADP + 10-Formyltetrahydrofolate in the cytosol. 10-formyltetrahydrofolate:NADP+ oxidoreductase (EC 1.5.1.6), no gene assigned. KEGG R00941.
- NADH + H+ + 5-10-Methylenetetrahydrofolate -> NAD + 5-Methyltetrahydrofolate in the cytosol. 5-methyltetrahydrofolate:NAD+ oxidoreductase (EC 1.5.1.20), no gene assigned. KEGG R07168.